Protein export - Mirounga angustirostris (Northern elephant seal)
KEGG pathway mano03060
Organism: Mirounga angustirostris (Northern elephant seal) (Eukaryotes > Animals > Mammals > Carnivora)
The steps and any description are KEGG's general ones. This genome's genes are matched to them by orthology.
Only part of this genome's gene assignments is listed here.
Class: Genetic Information Processing > Folding, sorting and degradation

Genes:
GET3 (123834056): arsenite/tail-anchored protein-transporting ATPase [K01551; EC 7.3.2.7, 7.3.-.-]
SRP19 (123861187): signal recognition particle subunit SRP19 [K03105]
SRP72 (123848547): signal recognition particle subunit SRP72 [K03108]
123856715: signal recognition particle subunit SRP9 [K03109]
OXA1L (123861428): YidC/Oxa1 family membrane protein insertase [K03217]
SEC61G (123835740): protein transport protein SEC61 subunit gamma and related proteins [K07342]
123857953: protein transport protein SEC61 subunit gamma and related proteins [K07342]
SEC61B (123849833): protein transport protein SEC61 subunit beta [K09481]
HSPA5 (123850001): endoplasmic reticulum chaperone BiP [K09490; EC 5.6.1.10]
SEC63 (123836317): translocation protein SEC63 [K09540]
IMMP1L (123857267): mitochondrial inner membrane protease subunit 1 [K09647; EC 3.4.21.-]
IMMP2L (123835388): mitochondrial inner membrane protease subunit 2 [K09648; EC 3.4.21.-]
SEC61A2 (123844228): protein transport protein SEC61 subunit alpha [K10956]
SEC61A1 (123864013): protein transport protein SEC61 subunit alpha [K10956]
SEC62 (123863634): translocation protein SEC62 [K12275]
SPCS3 (123847821): signal peptidase complex subunit 3 [K12948; EC 3.4.-.-]
SRPRA (123857669): signal recognition particle receptor subunit alpha [K13431]
SGTA (123863098): small glutamine-rich tetratricopeptide repeat-containing protein alpha [K16365]
GET4 (123842026): Golgi to ER traffic protein 4 [K23387]
UBL4A (123850977): ubiquitin-like protein 4 [K23388]
UBL4B (123860285): ubiquitin-like protein 4 [K23388]
BAG6 (123837556): large proline-rich protein BAG6 [K23390]
